Pathway: Propanoate metabolism - Arachis duranensis
KEGG pathway adu00640
Organism: Arachis duranensis (Eukaryotes > Plants > Eudicots > Pea family)
Genes are placed on KEGG's reference pathway by orthology. The organism may not use every step.
Class: Metabolism > Carbohydrate metabolism

## Malonate semialdehyde pathway, propanoyl-CoA => acetyl-CoA (module M00013, partly present)
Step 1: Propanoyl-CoA <=> Propenoyl-CoA. Propanoyl-CoA + Oxygen <=> Propenoyl-CoA + Hydrogen peroxide (R12356, EC 1.3.3.6). Catalysed by acyl-CoA oxidase: 107475147, 107487486, 107480518, 107485650, 107478067.
Step 2: Propenoyl-CoA <=> 3-Hydroxypropionyl-CoA. 3-Hydroxypropionyl-CoA <=> Propenoyl-CoA + H2O (R03045, EC 4.2.1.17). Catalysed by enoyl-CoA hydratase: 107462832.
Step 3: 3-Hydroxypropionyl-CoA => 3-Hydroxypropanoate. 3-Hydroxypropanoate + CoA <=> 3-Hydroxypropionyl-CoA + H2O (R03158, EC 3.1.2.4). Catalysed by 3-hydroxyisobutyryl-CoA hydrolase: 107489703, 107495556, 107464446, 107489727, 107478708, 107468815, 107473251, 110272338.
Step 4: 3-Hydroxypropanoate <=> 3-Oxopropanoate. 3-Hydroxypropanoate + NAD+ <=> 3-Oxopropanoate + NADH + H+ (R01608, EC 1.1.1.59). Catalysed by 3-hydroxyisobutyrate/3-hydroxypropionate dehydrogenase: 107483242.
Step 5: 3-Oxopropanoate => Acetyl-CoA. 3-Oxopropanoate + CoA + NAD+ <=> Acetyl-CoA + CO2 + NADH + H+ (R00705, EC 1.2.1.18, 1.2.1.27). Catalysed by malonate-semialdehyde dehydrogenase (acetylating) / methylmalonate-semialdehyde dehydrogenase: 107480472. Alternatively: 3-Oxopropanoate + CoA + NADP+ <=> Acetyl-CoA + CO2 + NADPH + H+ (R00706, EC 1.2.1.18). Catalysed by malonate-semialdehyde dehydrogenase (acetylating) / methylmalonate-semialdehyde dehydrogenase: 107480472.

## Further reactions
Propanoyl-CoA <=> Propionyladenylate. Propionyladenylate + CoA <=> AMP + Propanoyl-CoA (R00926, EC 6.2.1.1). Catalysed by acetyl-CoA synthetase: 107494571.
Propionyladenylate <=> Propanoate. ATP + Propanoate <=> Diphosphate + Propionyladenylate (R01354, EC 6.2.1.1). Catalysed by acetyl-CoA synthetase: 107494571.
Thiamin diphosphate + 2-Oxobutanoate => 2-(alpha-Hydroxypropyl)thiamine diphosphate. 2-Oxobutanoate + Thiamin diphosphate <=> 2-(alpha-Hydroxypropyl)thiamine diphosphate + CO2 (R10996, EC 1.2.4.4). Catalysed by 2-oxoisovalerate dehydrogenase E1 component subunit alpha: 107470471, 107458860; 2-oxoisovalerate dehydrogenase E1 component subunit beta: 107490415, 107475051.
2-(alpha-Hydroxypropyl)thiamine diphosphate + Enzyme N6-(lipoyl)lysine <=> Enzyme N6-(S-propyldihydrolipoyl)lysine + Thiamin diphosphate (R10997, EC 1.2.4.4). Catalysed by 2-oxoisovalerate dehydrogenase E1 component subunit alpha: 107470471, 107458860; 2-oxoisovalerate dehydrogenase E1 component subunit beta: 107490415, 107475051.
Enzyme N6-(S-propyldihydrolipoyl)lysine => Enzyme N6-(dihydrolipoyl)lysine + Propanoyl-CoA. Propanoyl-CoA + Enzyme N6-(dihydrolipoyl)lysine <=> CoA + Enzyme N6-(S-propyldihydrolipoyl)lysine (R10998, EC 2.3.1.168). Catalysed by 2-oxoisovalerate dehydrogenase E2 component (dihydrolipoyl transacylase): 107463390.
Enzyme N6-(dihydrolipoyl)lysine => Enzyme N6-(lipoyl)lysine. Enzyme N6-(dihydrolipoyl)lysine + NAD+ <=> Enzyme N6-(lipoyl)lysine + NADH + H+ (R07618, EC 1.8.1.4). Catalysed by dihydrolipoyl dehydrogenase: 107463020, 107462497.
Acetyl-CoA => Malonyl-CoA. ATP + Acetyl-CoA + HCO3- <=> ADP + Orthophosphate + Malonyl-CoA (R00742, EC 6.4.1.2). Catalysed by acetyl-CoA carboxylase, biotin carboxylase subunit: 107479884, 107490129; acetyl-CoA carboxylase carboxyl transferase subunit alpha: 107484825, 107485673; acetyl-CoA carboxylase carboxyl transferase subunit beta: 127743775, 127743776, 127744483, 127744601, 127744602, 127744657, 127748486, accD (54695938); acetyl-CoA carboxylase biotin carboxyl carrier protein: 107485956, 107471174, 107486659, 107465886; acetyl-CoA carboxylase / biotin carboxylase 1: 107460777.
Malonyl-CoA => Acetyl-CoA. Malonyl-CoA <=> Acetyl-CoA + CO2 (R00233, EC 4.1.1.9). Catalysed by malonyl-CoA decarboxylase: 107468164.
(S)-Methylmalonate semialdehyde => Propanoyl-CoA. (S)-Methylmalonate semialdehyde + CoA + NAD+ <=> Propanoyl-CoA + CO2 + NADH + H+ (R00935, EC 1.2.1.27). Catalysed by malonate-semialdehyde dehydrogenase (acetylating) / methylmalonate-semialdehyde dehydrogenase: 107480472.
Succinate <=> Succinyl-CoA. GTP + Succinate + CoA <=> GDP + Orthophosphate + Succinyl-CoA (R00432, EC 6.2.1.4). Catalysed by succinyl-CoA synthetase alpha subunit: 107489956; succinyl-CoA synthetase beta subunit: 107473805.
2-Hydroxybutanoic acid <=> 2-Oxobutanoate. 2-Hydroxybutanoic acid + NAD+ <=> 2-Oxobutanoate + NADH + H+ (R01000, EC 1.1.1.27). Catalysed by L-lactate dehydrogenase: 107488116, 107485794.

## Compounds on the reference map, across all species
Acetyl-CoA; Succinate; Thiamin diphosphate; Malonyl-CoA; Succinyl-CoA; beta-Alanine; Propanoyl-CoA; 2-Oxobutanoate; Glycerone phosphate; Propanoate; (S)-Lactate; 3-Oxopropanoate; (S)-Lactaldehyde; Propanal; Acrylic acid; Methylglyoxal; Propane-1,2-diol; (S)-Methylmalonyl-CoA; Propynoate; Lactoyl-CoA; Propenoyl-CoA; 3-Hydroxypropanoate; (R)-Methylmalonyl-CoA; Methylmalonate; 2-Methylcitrate; beta-Alanyl-CoA; Propanoyl phosphate; (Z)-But-2-ene-1,2,3-tricarboxylate; (2S,3R)-3-Hydroxybutane-1,2,3-tricarboxylate; Hydroxyacetone; 3-Hydroxypropionyl-CoA; Propane-1-ol; Propionyladenylate; 2-Hydroxybutanoic acid; 3-Oxopropionyl-CoA; (S)-Methylmalonate semialdehyde; Enzyme N6-(lipoyl)lysine; Enzyme N6-(dihydrolipoyl)lysine; 2-(alpha-Hydroxypropyl)thiamine diphosphate; Enzyme N6-(S-propyldihydrolipoyl)lysine; 2-Methyl-trans-aconitate

## Related pathways
Glycolysis / Gluconeogenesis; Citrate cycle (TCA cycle); Glycine, serine and threonine metabolism; Cysteine and methionine metabolism; Valine, leucine and isoleucine degradation; beta-Alanine metabolism; Pyruvate metabolism; C5-Branched dibasic acid metabolism; Pantothenate and CoA biosynthesis
